# Homologous recombination - Denitrobacterium detoxificans
KEGG pathway ddt03440
Organism: Denitrobacterium detoxificans (Prokaryotes > Bacteria > Actinomycetota > Denitrobacterium)
Projected from a reference pathway through KEGG orthologs, so not all of it need apply to this organism.
Class: Genetic Information Processing > Replication and repair

Homologous recombination (HR) is essential for the accurate repair of DNA double-strand breaks (DSBs), potentially lethal lesions. HR takes place in the late S-G2 phase of the cell cycle and involves the generation of a single-stranded region of DNA, followed by strand invasion, formation of a Holliday junction, DNA synthesis using the intact strand as a template, branch migration and resolution. It is investigated that RecA/Rad51 family proteins play a central role. The breast cancer susceptibility protein Brca2 and the RecQ helicase BLM (Bloom syndrome mutated) are tumor suppressors that maintain genome integrity, at least in part, through HR.

Genes
* AAY81_02300: single-stranded DNA exonuclease [K07462; EC 3.1.-.-]
* AAY81_01660: single-stranded DNA-binding protein [K03111]
* AAY81_04865: single-stranded DNA-binding protein [K03111]
* AAY81_00805: hypothetical protein [K03111]
* AAY81_04055: single-stranded DNA-binding protein [K03111]
* AAY81_00015: hypothetical protein [K03629]
* AAY81_05840: hypothetical protein [K03584]
* AAY81_08810: recombinase RecR [K06187]
* AAY81_05770: recombinase RecA [K03553]
* AAY81_04540: DNA polymerase I [K02335; EC 2.7.7.7]
* AAY81_01070: ATP-dependent DNA helicase RuvA [K03550]
* AAY81_01075: ATP-dependent DNA helicase RuvB [K03551; EC 5.6.2.4]
* AAY81_01065: crossover junction endodeoxyribonuclease RuvC [K01159; EC 3.1.21.10]
* AAY81_04205: helicase [K03655; EC 5.6.2.4]
* AAY81_07505: hypothetical protein [K03655; EC 5.6.2.4]
* AAY81_07850: DNA polymerase III subunit alpha [K02337; EC 2.7.7.7]
* AAY81_00010: DNA polymerase III subunit beta [K02338; EC 2.7.7.7]
* AAY81_05970: DNA polymerase III subunit delta [K02340; EC 2.7.7.7]
* AAY81_06695: DNA polymerase III subunit delta [K02341; EC 2.7.7.7]
* AAY81_05175: primosomal protein N' [K04066; EC 5.6.2.4]
